One subsystem of Gut microbiome atlas model msp_0415, a genome-scale metabolic model of Coprobacter sp. CIM:MAG 570 (metagenomic species pangenome msp_0415): 14 reactions.
The model file names no subsystems; reactions are grouped by the subsystem or pathway that their identifiers have in BiGG, VMH, KEGG or MetaCyc, so a group may be only a fragment of its pathway.

1. L-Tyrosine:2-oxoglutarate aminotransferase, EC 2.6.1.1, 2.6.1.1, 2.6.1.9, 2.6.1.5, 2.6.1.57, 2.6.1.9
   2-Oxoglutarate + L-Tyrosine <=> L-Glutamate + p-hydroxyphenylpyruvate  (cytosol)

2. Chorismate hydroxymutase, EC 5.4.4.2, 5.4.99.6
   Chorismate <=> Isochorismate  (cytosol)

3. 2-succinyl-5-enolpyruvyl-6-hydroxy-3-cyclohexene-1-carboxylate, EC 2.2.1.9
   2-Oxoglutarate + H+ + Isochorismate => CO2 + 2-Succinyl-5-enolpyruvyl-6-hydroxy-3-cyclohexene-1-carboxylate  (cytosol)

4. 2-succinyl-6-hydroxy-2,4-cyclohexadiene-1-carboxylate synthase, EC 4.2.99.20
   2-Succinyl-5-enolpyruvyl-6-hydroxy-3-cyclohexene-1-carboxylate => Pyruvate + SHCHC  (cytosol)

5. O-succinylbenzoate-CoA synthase, EC 4.2.1.-, 4.2.1.113
   SHCHC => H2O + Succinylbenzoate  (cytosol)

6. O-Succinylbenzoate:CoA ligase (AMP-forming), EC 6.2.1.26
   ATP + CoA + H+ + Succinylbenzoate => PPi + AMP + Succinylbenzoyl-CoA  (cytosol)

7. rxn05024, EC 4.1.3.36
   H+ + Succinylbenzoyl-CoA => H2O + 1,4-Dihydroxy-2-naphthoyl-CoA  (cytosol)

8. 2-octaprenyl-6-hydroxyphenol methylase, EC 2.1.1.64
   S-Adenosyl-L-methionine + 2-Octaprenyl-6-hydroxyphenol => S-Adenosyl-homocysteine + H+ + 2-Octaprenyl-6-methoxyphenol  (cytosol)

9. 3-demethylubiquinone-9 3-o-methyltransferase, EC 2.1.1.64
   S-Adenosyl-L-methionine + 2-Octaprenyl-3-methyl-5-hydroxy-6-methoxy-1,4-benzoquinone <=> S-Adenosyl-homocysteine + Ubiquinone-8  (cytosol)

10. S-adenosyl-L-methionine:3-polyprenylcatechol 1-O-methyltransferase, EC 2.1.1.-
   S-Adenosyl-L-methionine + 3-Polyprenylcatechol <=> S-Adenosyl-homocysteine + 2-Polyprenyl-6-methoxyphenol  (cytosol)

11. rxn03397, EC 2.1.1.-
   S-Adenosyl-L-methionine + 2-Octaprenyl-6-methoxy-1,4-benzoquinone => S-Adenosyl-homocysteine + H+ + 2-Octaprenyl-3-methyl-6-methoxy-1,4-benzoquinone  (cytosol)

12. rxn04673, EC 2.5.1.-
   1-4-Dihydroxy-2-naphthoate + Phytyl diphosphate => CO2 + PPi + H+ + Demethylphylloquinone  (cytosol)

13. rxn04674, EC 2.1.1.-
   S-Adenosyl-L-methionine + Demethylphylloquinone => S-Adenosyl-homocysteine + H+ + Vitamin K1  (cytosol)

14. s-adenosylmethione:2-demethylmenaquinol methyltransferase, EC 2.1.1.-
   S-Adenosyl-L-methionine + H+ + 2dmmq7 => S-Adenosyl-homocysteine + mql7  (cytosol)

Subsystem: Ubiquinone and other terpenoid-quinone biosynthesis